Pathway: Pyrimidine metabolism - Boseongicola sp. MH-Pat-all_autometa_1-3
KEGG pathway bosg00240
Organism: Boseongicola sp. MH-Pat-all_autometa_1-3 (Prokaryotes > Bacteria > Alphaproteobacteria > Boseongicola)
Genes are placed on KEGG's reference pathway by orthology. The organism may not use every step.
Only part of this genome's gene assignments is listed here.
Class: Metabolism > Nucleotide metabolism

## Pyrimidine degradation, uracil => beta-alanine, thymine => 3-aminoisobutanoate (module M00046, complete in this genome)
1. Uracil <=> 5,6-Dihydrouracil. 5,6-Dihydrouracil + NAD+ <=> Uracil + NADH + H+ (R00977, EC 1.3.1.1). Catalysed by dihydropyrimidine dehydrogenase (NAD+) subunit PreA: preA (GKR98_08100).
2. 5,6-Dihydrouracil <=> 3-Ureidopropionate. 5,6-Dihydrouracil + H2O <=> 3-Ureidopropionate (R02269, EC 3.5.2.2). Catalysed by dihydropyrimidinase: hydA (GKR98_00850), hydA (GKR98_08075).
3. 3-Ureidopropionate => beta-Alanine. Reaction R00905.
4. New starting compound: Thymine <=> (R)-5,6-Dihydrothymine. (R)-5,6-Dihydrothymine + NAD+ <=> Thymine + NADH + H+ (R11026, EC 1.3.1.1). Catalysed by dihydropyrimidine dehydrogenase (NAD+) subunit PreA: preA.
5. (R)-5,6-Dihydrothymine <=> (R)-3-Ureidoisobutyrate. (R)-5,6-Dihydrothymine + H2O <=> (R)-3-Ureidoisobutyrate (R03055, EC 3.5.2.2). Catalysed by dihydropyrimidinase: hydA.
6. (R)-3-Ureidoisobutyrate => (R)-3-Amino-2-methylpropanoate. Reaction R04666.

## Further reactions
* L-Glutamine => Carbamoyl phosphate. 2 ATP + L-Glutamine + HCO3- + H2O <=> 2 ADP + Orthophosphate + L-Glutamate + Carbamoyl phosphate (R00575, EC 6.3.5.5). Catalysed by carbamoyl-phosphate synthase large subunit: carB (GKR98_07165); carbamoyl-phosphate synthase small subunit: carA (GKR98_16940).
* Orotidine 5'-phosphate => UMP. Orotidine 5'-phosphate <=> UMP + CO2 (R00965, EC 4.1.1.23). Catalysed by orotidine-5'-phosphate decarboxylase: pyrF (GKR98_11810).
* dTMP => dTDP. ATP + dTMP <=> ADP + dTDP (R02094, EC 2.7.4.9). Catalysed by dTMP kinase: tmk (GKR98_17825).
* UTP => CTP. ATP + UTP + Ammonia <=> ADP + Orthophosphate + CTP (R00571, EC 6.3.4.2). Catalysed by CTP synthase: GKR98_01990.
* UTP => CTP. ATP + UTP + L-Glutamine + H2O <=> ADP + Orthophosphate + CTP + L-Glutamate (R00573, EC 6.3.4.2). Catalysed by CTP synthase: GKR98_01990.
* UMP => Uridine. UMP + H2O <=> Uridine + Orthophosphate (R00963, EC 3.1.3.5). Catalysed by 5'/3'-nucleotidase: surE (GKR98_05930).
* dUMP => dUDP. ATP + dUMP <=> ADP + dUDP (R02098, EC 2.7.4.9). Catalysed by dTMP kinase: tmk.
* dUMP => Deoxyuridine. dUMP + H2O <=> Deoxyuridine + Orthophosphate (R02102, EC 3.1.3.5). Catalysed by 5'/3'-nucleotidase: surE.
* dTMP => Thymidine. dTMP + H2O <=> Thymidine + Orthophosphate (R01569, EC 3.1.3.5). Catalysed by 5'/3'-nucleotidase: surE.
* dTTP => dTMP. dTTP + H2O <=> dTMP + Diphosphate (R11323, EC 3.6.1.9, 3.6.1.-). Catalysed by nucleoside triphosphate diphosphatase: mazG (GKR98_17265); nucleoside triphosphate pyrophosphatase: maf (GKR98_02475), maf (GKR98_14725).
* UTP => UMP. UTP + H2O <=> UMP + Diphosphate (R00662, EC 3.6.1.9, 3.6.1.-). Catalysed by nucleoside triphosphate diphosphatase: mazG; nucleoside triphosphate pyrophosphatase: maf.
* CTP => CMP. CTP + H2O <=> CMP + Diphosphate (R00515, EC 3.6.1.9, 3.6.1.-). Catalysed by nucleoside triphosphate diphosphatase: mazG; nucleoside triphosphate pyrophosphatase: maf.
* CMP => Cytidine. CMP + H2O <=> Cytidine + Orthophosphate (R00511, EC 3.1.3.5). Catalysed by 5'/3'-nucleotidase: surE.
* CMP <=> CDP. ATP + CMP <=> ADP + CDP (R00512, EC 2.7.4.25). Catalysed by CMP/dCMP kinase: GKR98_10360.
* dCMP => Deoxycytidine. dCMP + H2O <=> Deoxycytidine + Orthophosphate (R01664, EC 3.1.3.5). Catalysed by 5'/3'-nucleotidase: surE.
* dCMP <=> dCDP. ATP + dCMP <=> ADP + dCDP (R01665, EC 2.7.4.25). Catalysed by CMP/dCMP kinase: GKR98_10360.
* Deoxycytidine => Deoxyuridine. Deoxycytidine + H2O <=> Deoxyuridine + Ammonia (R02485, EC 3.5.4.5). Catalysed by cytidine deaminase: GKR98_03025.
* Cytidine => Uridine. Cytidine + H2O <=> Uridine + Ammonia (R01878, EC 3.5.4.5). Catalysed by cytidine deaminase: GKR98_03025.
* 3'-UMP => Uridine. 3'-UMP + H2O <=> Uridine + Orthophosphate (R01877, EC 3.1.3.6). Catalysed by 5'/3'-nucleotidase: surE.
* 3'-CMP => Cytidine. 3'-CMP + H2O <=> Cytidine + Orthophosphate (R02370, EC 3.1.3.6). Catalysed by 5'/3'-nucleotidase: surE.

## Modules complete in this genome
* Pyrimidine degradation, uracil => beta-alanine, thymine => 3-aminoisobutanoate (M00046)
